A KEGG organism pathway
Organism: Microbulbifer hydrolyticus (Prokaryotes > Bacteria > other Gammaproteobacteria > Microbulbifer)
Derived from the reference map by orthology, which does not show that the pathway is active here.

[Reactions]
  1D-myo-Inositol 3-phosphate => myo-Inositol. 1D-myo-Inositol 3-phosphate + H2O <=> myo-Inositol + Orthophosphate (R01187, EC 3.1.3.25). Catalysed by myo-inositol-1(or 4)-monophosphatase: GTQ55_13020.
  Inositol 1-phosphate => myo-Inositol. Inositol 1-phosphate + H2O <=> myo-Inositol + Orthophosphate (R01185, EC 3.1.3.25). Catalysed by myo-inositol-1(or 4)-monophosphatase: GTQ55_13020.
  3-Oxopropanoate => Acetyl-CoA. 3-Oxopropanoate + CoA + NAD+ <=> Acetyl-CoA + CO2 + NADH + H+ (R00705, EC 1.2.1.18, 1.2.1.27). Catalysed by malonate-semialdehyde dehydrogenase (acetylating) / methylmalonate-semialdehyde dehydrogenase: mmsA (GTQ55_12485).
  3-Oxopropanoate => Acetyl-CoA. 3-Oxopropanoate + CoA + NADP+ <=> Acetyl-CoA + CO2 + NADPH + H+ (R00706, EC 1.2.1.18). Catalysed by malonate-semialdehyde dehydrogenase (acetylating) / methylmalonate-semialdehyde dehydrogenase: mmsA.
  Glycerone phosphate => D-Glyceraldehyde 3-phosphate. D-Glyceraldehyde 3-phosphate <=> Glycerone phosphate (R01015, EC 5.3.1.1). Catalysed by triosephosphate isomerase (TIM): GTQ55_14280.
  myo-Inositol 4-phosphate => myo-Inositol. myo-Inositol 4-phosphate + H2O <=> myo-Inositol + Orthophosphate (R01186, EC 3.1.3.25). Catalysed by myo-inositol-1(or 4)-monophosphatase: GTQ55_13020.
  Phytic acid => D-myo-Inositol 1,2,4,5,6-pentakisphosphate. Phytic acid + H2O <=> D-myo-Inositol 1,2,4,5,6-pentakisphosphate + Orthophosphate (R03371, EC 3.1.3.8). Catalysed by 3-phytase: GTQ55_14905.

[Compounds on the reference map, across all species]
Acetyl-CoA; D-Glucose 6-phosphate; Glycerone phosphate; D-Glyceraldehyde 3-phosphate; myo-Inositol; D-Glucuronate; 3-Oxopropanoate; D-Tagaturonate; 1,2-Diacyl-sn-glycerol; 2,4,6/3,5-Pentahydroxycyclohexanone; Inositol 1-phosphate; 1-Phosphatidyl-D-myo-inositol; Phytic acid; 1D-myo-Inositol 1,4-bisphosphate; 1D-myo-Inositol 1,3,4-trisphosphate; D-myo-Inositol 1,4,5-trisphosphate; 1D-myo-Inositol 1,3,4,5-tetrakisphosphate; 1-Phosphatidyl-1D-myo-inositol 4-phosphate; 1D-myo-Inositol 1,3,4,5,6-pentakisphosphate; myo-Inositol 4-phosphate; D-Bornesitol; L-Bornesitol; 1D-myo-Inositol 3-phosphate; D-myo-Inositol 1,3-bisphosphate; D-myo-Inositol 3,4-bisphosphate; 3D-3,5/4-Trihydroxycyclohexane-1,2-dione; 1D-myo-Inositol 1,3,4,6-tetrakisphosphate; 1D-myo-Inositol 3,4,5,6-tetrakisphosphate; 1-Phosphatidyl-1D-myo-inositol 3-phosphate; D-myo-Inositol 1,2,4,5,6-pentakisphosphate; Inositol 1,2,3,5,6-pentakisphosphate; 1-Phosphatidyl-D-myo-inositol 4,5-bisphosphate; Phosphatidylinositol-3,4,5-trisphosphate; scyllo-Inositol; 2-Deoxy-5-keto-D-gluconic acid; 2-Deoxy-5-keto-D-gluconic acid 6-phosphate; 1-Diphosinositol pentakisphosphate; 5-PP-InsP5; 1-Phosphatidyl-1D-myo-inositol 3,4-bisphosphate; 1D-myo-Inositol 1,4,5,6-tetrakisphosphate; 1-Phosphatidyl-1D-myo-inositol 3,5-bisphosphate; 1-Phosphatidyl-1D-myo-inositol 5-phosphate; 5-Deoxy-D-glucuronate; CDP-1L-myo-inositol; Bis(1L-myo-inositol)-3,1'-phosphate 1-phosphate; 1D-chiro-Inositol; 1-Keto-D-chiro-inositol; 1D-myo-Inositol 1,5-bis(diphosphate) 2,3,4,6-tetrakisphosphate; 3-Dehydro-scyllo-inosose; 5-Dehydro-L-gluconate

The pathway described above: Inositol phosphate metabolism - Microbulbifer hydrolyticus
KEGG pathway mhyd00562
Class: Metabolism > Carbohydrate metabolism

[Related pathways]
  Glycolysis / Gluconeogenesis; Citrate cycle (TCA cycle); Pentose and glucuronate interconversions; Glycerophospholipid metabolism
